A KEGG organism pathway
Organism: Streptomyces aurantiacus (Prokaryotes > Bacteria > Actinomycetota > Streptomyces)
Projected from a reference pathway through KEGG orthologs, so not all of it need apply to this organism.

Reactions:
* 2-Bromomaleylacetate => 2-Maleylacetate. 2-Bromomaleylacetate + NADH + H+ <=> 2-Maleylacetate + NAD+ + Bromide (R07781, EC 1.3.1.32). Catalysed by maleylacetate reductase: GCM10017557_34840.
* 5-Fluoromuconolactone => 2-Maleylacetate. 5-Fluoromuconolactone + H2O <=> 2-Maleylacetate + Hydrofluoric acid (R08120, EC 3.1.1.45). Catalysed by carboxymethylenebutenolidase: GCM10017557_34790.
* 4-Fluoromuconolactone => 2-Maleylacetate. 4-Fluoromuconolactone + H2O <=> 2-Maleylacetate + Hydrofluoric acid (R08121, EC 3.1.1.45). Catalysed by carboxymethylenebutenolidase: GCM10017557_34790.

Compounds on the reference map, across all species:
Catechol; 2-Maleylacetate; 2-Chlorobenzoate; 2-Fluorobenzoate; 3-Fluorobenzoate; 4-Chlorobenzoate; 4-Fluorobenzoate; 4-Fluorobenzoyl-CoA; 4-Hydroxybenzoyl-CoA; 3,5-Dibromo-4-hydroxybenzoate; Bromoxynil; 4-Chlorobenzoyl-CoA; 2,4-Dichlorobenzoate; 2,4-Dichlorobenzoyl-CoA; Fluorobenzene; 3,5-Dibromo-4-hydroxybenzamide; 2,6-Dibromophenol; 2,6-Dibromohydroquinone; 2-Bromomaleylacetate; 3-Fluorocatechol; 4-Fluorocatechol; 3-Fluoro-cis,cis-muconate; 2-Fluoro-cis,cis-muconate; 4-Fluoromuconolactone; 5-Fluoromuconolactone; 3-Fluorocyclohexadiene-cis,cis-1,2-diol-1-carboxylate; 5-Fluorocyclohexadiene-cis,cis-1,2-diol-1-carboxylate; 4-Fluorocyclohexadiene-cis,cis-1,2-diol-1-carboxylate; 6-Fluorocyclohexadiene-cis,cis-1,2-diol-1-carboxylate; 2-Fluorocyclohexadiene-cis,cis-1,2-diol-1-carboxylate; 4-Fluorocyclohexadiene-cis,cis-1,2-diol; 1-Fluorocyclohexadiene-cis,cis-1,2-diol

This pathway is Fluorobenzoate degradation - Streptomyces aurantiacus.
KEGG pathway sgm00364
Class: Metabolism > Xenobiotics biodegradation and metabolism

Related pathways:
* Benzoate degradation; Dioxin degradation
